Amino sugar and nucleotide sugar metabolism in unclassified Oscillibacter (metagenomic species pangenome msp_0640)
Subsystem of Gut microbiome atlas model msp_0640, a genome-scale metabolic model of unclassified Oscillibacter (metagenomic species pangenome msp_0640). It holds 11 reactions.
The model file names no subsystems; reactions are grouped by the subsystem or pathway that their identifiers have in BiGG, VMH, KEGG or MetaCyc, so a group may be only a fragment of its pathway.

- H2O + Chitobiose => 2 N-Acetyl-D-glucosamine in the cytosol. Hexosaminidase (EC 3.2.1.52), no gene assigned.
- H2O + N-Acetylneuraminate 9-phosphate => Phosphate + H+ + Neu5Ac in the cytosol. N-Acetylneuraminate 9-phosphate phosphohydrolase (EC 3.1.3.29), no gene assigned.
- D-Glucosamine1-phosphate <=> D-Glucosamine phosphate in the cytosol. D-Glucosamine 1-phosphate 1,6-phosphomutase (EC 5.4.2.10, 5.4.2.2), no gene assigned.
- Acetyl-CoA + D-Glucosamine1-phosphate => CoA + H+ + N-Acetyl-D-glucosamine1-phosphate in the cytosol. Acetyl-CoA:D-glucosamine-1-phosphate N-acetyltransferase (EC 2.3.1.157, 2.3.1.4), no gene assigned.
- UTP + N-Acetyl-D-glucosamine1-phosphate <=> PPi + UDP-N-acetylglucosamine in the cytosol. UTP:N-acetyl-alpha-D-glucosamine-1-phosphate uridylyltransferase (EC 2.7.7.23), no gene assigned.
- UDP-N-acetylglucosamine <=> UDP-N-acetyl-D-mannosamine in the cytosol. UDP-N-acetyl-D-glucosamine 2-epimerase (EC 5.1.3.14), no gene assigned.
- H2O + UDP-N-acetyl-D-mannosamine => UDP + N-Acetyl-D-mannosamine in the cytosol. rxn01953 (EC 3.1.4.-, 5.1.3.14), no gene assigned.
- UDP-N-acetylglucosamine + Phosphoenolpyruvate <=> Phosphate + H+ + UDP-N-acetylglucosamine enolpyruvate in the cytosol. Phosphoenolpyruvate:UDP-N-acetyl-D-glucosamine (EC 2.5.1.7), no gene assigned.
- NADH + H+ + UDP-N-acetylglucosamine enolpyruvate => NAD + UDP-MurNAc in the cytosol. UDP-N-acetylmuramate:NADP+ oxidoreductase (EC 1.1.1.158), no gene assigned.
- NADPH + H+ + UDP-N-acetylglucosamine enolpyruvate => NADP + UDP-MurNAc in the cytosol. UDP-N-acetylmuramate:NADP+ oxidoreductase (EC 1.1.1.158), no gene assigned.
- H2O + 2 NAD + UDP-N-acetyl-D-galactosamine => 2 NADH + 3 H+ + UDP-N-acetyl-D-galactosaminuronic acid in the cytosol. rxn04703 (EC 1.1.1.-), no gene assigned.